S-adenosylmethioninamine biosynthesis in Afipia carboxidovorans OM5

Class: Amine and polyamine biosynthesis. Proteins placed by automatic annotation (unreviewed entries).

Sub-pathway: S-adenosylmethioninamine from S-adenosyl-L-methionine
Step 1 of 1: adenosylmethionine decarboxylase (EC 4.1.1.50). Genes: speH (OCA5_c20040, B6JHH6)
  S-adenosyl-L-methionine + H(+) = S-adenosyl 3-(methylsulfanyl)propylamine + CO2 [RHEA:15981]
